Organism: Spirodela polyrhiza
Source: MapMan bin assignment (MapMan store resource 545)

Exocyst-associated SCD complex (2):
spipo4g0061800 spipo21g0025200

Regulatory protein (3):
spipo0g0016700 spipo14g0058200 spipo8g0015700

Regulatory protein (1):
spipo1g0105300

MapMan bin: Vesicle trafficking > exocytic trafficking > exocytosis regulation
Identifier: 22.4.2
Parent bin: Vesicle trafficking > exocytic trafficking
Child terms with annotated genes: Vesicle trafficking > exocytic trafficking > exocytosis regulation > Exocyst-associated SCD complex (2); Vesicle trafficking > exocytic trafficking > exocytosis regulation > regulatory protein (SCAMP) (3); Vesicle trafficking > exocytic trafficking > exocytosis regulation > regulatory protein (NERD1) (1)
